siroheme biosynthesis

Organism: Glycine max
Source: SoyCyc table of 20230103 (computationally predicted pathway/genome database)

Reactions in order:
1. S-adenosyl-L-methionine + uroporphyrinogen-III => H+ + S-adenosyl-L-homocysteine + precorrin-1 (EC 2.1.1.107; UROPORIIIMETHYLTRANSA-RXN)
   enzyme: S-adenosyl-L-methionine:uroporphyrinogen-III C-methyltransferase, encoded by Glyma.08G150800, Glyma.15G270200
2. S-adenosyl-L-methionine + precorrin-1 => S-adenosyl-L-homocysteine + precorrin-2 (EC 2.1.1.107; RXN-8675)
   enzyme: S-adenosyl-L-methionine:precorrin-1 C-methyltransferase, encoded by Glyma.08G150800, Glyma.15G270200
3. precorrin-2 + NAD+ => 2 H+ + sirohydrochlorin + NADH (EC 1.3.1.76; DIMETHUROPORDEHYDROG-RXN)
   no enzyme is linked to this step in the database
4. sirohydrochlorin + Fe2+ => 2 H+ + siroheme (EC 4.99.1.4; SIROHEME-FERROCHELAT-RXN)
   enzyme: sirohydrochlorin ferrochelatase, encoded by Glyma.17G203751, Glyma.05G004900, Glyma.19G005502

Genes (5): Glyma.08G150800, Glyma.15G270200, Glyma.17G203751, Glyma.05G004900, Glyma.19G005502

Identifier: PWY-5194
Pathway class: Porphyrin Compound Biosynthesis
Linked pathways: uroporphyrinogen-III -> tetrapyrrole biosynthesis I (from glutamate)
Evidence in the reference record: experimental

Summary (from the reference record of this pathway):
General background: Siroheme is an iron-containing isobacteriochlorin, a modified tetrapyrrole similar in structure to both heme and chlorophyll that was discovered in 1973 [PMID 4583265]. Siroheme is covalently coupled to an iron-sulfur cluster ([FeS]) to form an electronically integrated metallo-cofactor for delivering electrons to substrate. Siroheme biosynthesis starts by the same route as other tetrapyrroles (see tetrapyrrole biosynthesis I (from glutamate)) and branches out on the intermediate uroporphyrinogen-III. Methylation of uroporphyrinogen-III directs it toward siroheme biosynthesis (this pathway), a heme-like prosthetic group that is found in only two but indispensable plant enzymes, sulfite and nitrite reductases [PMID 9006913]. On the other side decarboxylation of uroporphyrinogen-III results in chlorophyllide a biosynthesis I (aerobic, light-dependent) [PMID 14633982] and/or heme biosynthesis II (anaerobic) [PMID 17416636]. About the pathway: For siroheme synthesis, methylation occurs at positions 2 and 7, forming dihydrosirohydrochlorin (also known as precorrin-2) [PMID 8953249] [PMID 9006913]. The enzyme that catalyzes this reaction(s), uroporphyrin III methyltransferase, requires S-adenosyl-L-methionine as a methyl donor, and has been located in the chloroplast which coincides with the localization of other tetrapyrrole biosynthetic enzymes as well as sulfite and nitrite reductase, for which siroheme constitutes a prosthetic group. For instance, through nitrate metabolism many diverse responses at the mRNA level in Arabidopsis thaliana have been demonstrated to occur that involve various enzymes of essential metabolic and signaling pathways [PMID 10948265]. In contrast to the trifunctional counterpart enzyme in bacteria the corresponding steps in plants are catalyzed by single enzymes [PMID 9006913]. The second step of the three step pathway to siroheme, the oxidation of precorrin-2 to sirohydrochlorin is catalyzed by precorrin-2 dehydrogenase, an enzyme that has not yet been characterized in plants. The final step, the chalation of ferrous iron to sirohydrochlorin forming siroheme is catalyzed by sirohydrochlorin ferrochelatase possessing an integral Fe-S center which has been discussed as indication to the close association with the metabolism of sulfur and iron [PMID 15545265].
